A KEGG organism pathway
Organism: Halobaculum magnesiiphilum (Prokaryotes > Archaea > Methanobacteriota > Halobaculum)
Projected from a reference pathway through KEGG orthologs, so not all of it need apply to this organism.

[Reactions]
- UDP-glucose <=> UDP-glucuronate. UDP-glucose + H2O + 2 NAD+ <=> UDP-glucuronate + 2 NADH + 2 H+ (R00286, EC 1.1.1.22). Catalysed by UDPglucose 6-dehydrogenase: K6T50_03500.
- Xylitol <=> D-Xylulose. Xylitol + NAD+ <=> D-Xylulose + NADH + H+ (R01896, EC 1.1.1.14). Catalysed by L-iditol 2-dehydrogenase: K6T50_03985.
- D-Mannonate <=> 2-Dehydro-3-deoxy-D-gluconate. D-Mannonate <=> 2-Dehydro-3-deoxy-D-gluconate + H2O (R05606, EC 4.2.1.8). Catalysed by mannonate dehydratase: K6T50_11615.
- L-Xylulose <=> L-Xylulose 1-phosphate. ATP + L-Xylulose <=> ADP + L-Xylulose 1-phosphate (R01902, EC 2.7.1.5). Catalysed by rhamnulokinase: K6T50_03975.
- D-Xylose => D-Xylonolactone. D-Xylose + NAD+ <=> D-Xylonolactone + NADH + H+ (R01429, EC 1.1.1.121, 1.1.1.175). Catalysed by D-xylose 1-dehydrogenase (NADP+, D-xylono-1,5-lactone-forming): K6T50_17535.
- D-Xylose => D-Xylonolactone. D-Xylose + NADP+ <=> D-Xylonolactone + NADPH + H+ (R01430, EC 1.1.1.179). Catalysed by D-xylose 1-dehydrogenase (NADP+, D-xylono-1,5-lactone-forming): K6T50_17535.
- D-Xylose => D-Xylono-1,4-lactone. D-Xylose + NADP+ <=> D-Xylono-1,4-lactone + NADPH + H+ (R12643, EC 1.1.1.424). Catalysed by D-xylose 1-dehydrogenase (NADP+, D-xylono-1,4-lactone-forming): K6T50_05830, K6T50_17825.
- 4-Deoxy-L-threo-hex-4-enopyranuronate <=> 5-Dehydro-4-deoxy-D-glucuronate (R13196, EC 4.2.99.25). Catalysed by unsaturated pyranuronate lyase: K6T50_15015.

Name of this pathway: Pentose and glucuronate interconversions - Halobaculum magnesiiphilum
KEGG pathway hmp00040
Class: Metabolism > Carbohydrate metabolism
